One subsystem of EMBL GEMs Virgibacillus dokdonensis Marseille P2545, a genome-scale metabolic model of Virgibacillus dokdonensis Marseille P2545: 3 reactions and 2 genes.
The model file names no subsystems; reactions are grouped by the subsystem or pathway that their identifiers have in BiGG, VMH, KEGG or MetaCyc, so a group may be only a fragment of its pathway.

1. Pyruvate carboxylase, EC 6.4.1.1
   ATP + Bicarbonate + Pyruvate => ADP + H+ + Oxaloacetate + Phosphate  (cytosol)
   Genes: WP_077704428.1

2. Pyruvate dehydrogenase (dihydrolipoamide dehydrogenase) reversible, EC 1.8.1.4
   Nicotinamide adenine dinucleotide + Dihydrolipoamide => H+ + Nicotinamide adenine dinucleotide - reduced + Lipoamide  (cytosol)
   Genes: WP_077704467.1

3. Oxoglutarate dehydrogenase (lipoamide), EC 1.2.4.2
   2-Oxoglutarate + H+ + Lipoamide <=> CO2 + S Succinyldihydrolipoamide  (cytosol)

Subsystem: TCA cycle